Organism: Trochodendron aralioides
Source: MapMan bin assignment (PLAZA 5.0)

Genes assigned to this bin (4):
TAR362G0687, TAR636G0170, TAR633G1317, TAR365G1100

MapMan bin: RNA biosynthesis > transcriptional regulation > AP2/ERF  transcription factor superfamily > transcription factor (APD1)
Identifier: 15.5.7.4
Parent bin: RNA biosynthesis > transcriptional regulation > AP2/ERF  transcription factor superfamily
